RNA processing > pre-mRNA splicing > spliceosome assembly and disassembly > RNA helicase activities > RNA helicase (Prp2)
Asparagus officinalis, MapMan bin assignment (PLAZA 5.0)

Identifier: 16.2.7.1.5
Parent bin: RNA processing > pre-mRNA splicing > spliceosome assembly and disassembly > RNA helicase activities

Genes assigned to this bin (1):
- evm.TU.AsparagusV1_07.2956.V1.1
